One subsystem of Gut microbiome atlas model msp_1869, a genome-scale metabolic model of unclassified Holdemanella (metagenomic species pangenome msp_1869): 13 reactions.
The model file names no subsystems; reactions are grouped by the subsystem or pathway that their identifiers have in BiGG, VMH, KEGG or MetaCyc, so a group may be only a fragment of its pathway.

1. (R)-Mevalonate:NAD+ oxidoreductase (CoA-acetylating), EC 1.1.1.88
   2 NAD + CoA + Mevalonic acid ⇌ 2 NADH + 2 H+ + HMG-CoA  (cytosol)

2. ATP:(R)-5-phosphomevalonate phosphotransferase, EC 2.7.4.2
   ATP + 5-phosphomevalonate ⇌ ADP + 5-diphosphomevalonate  (cytosol)

3. ATP:(R)-5-diphosphomevalonate carboxy-lyase (dehydrating), EC 4.1.1.33
   ATP + 5-diphosphomevalonate → ADP + Phosphate + CO2 + Isopentenyldiphosphate  (cytosol)

4. Isopentenyl-diphosphate delta3-delta2-isomerase, EC 5.3.3.2
   Isopentenyldiphosphate ⇌ DMAPP  (cytosol)

5. Dimethylallyl-diphosphate:isopentenyl-diphosphate, EC 2.5.1.1, 2.5.1.10, 2.5.1.29
   Isopentenyldiphosphate + DMAPP → PPi + Geranyldiphosphate  (cytosol)

6. Geranyl-diphosphate:isopentenyl-diphosphate geranyltrans-transferase, EC 2.5.1.1, 2.5.1.10, 2.5.1.29
   Isopentenyldiphosphate + Geranyldiphosphate → PPi + Farnesyldiphosphate  (cytosol)

7. decaprenyl synthase, EC 2.5.1.91
   7 Isopentenyldiphosphate + Farnesyldiphosphate → 7 PPi + all trans Decaprenyl diphosphate  (cytosol)

8. CTP: 2-C-Methyl-D-erythritol 4-phosphate cytidylyltransferase, EC 2.7.7.60
   CTP + 2-C-methyl-D-erythritol4-phosphate ⇌ PPi + 4--cytidine5-diphospho-2-C-methyl-D-erythritol  (cytosol)

9. ATP: 4-(Cytidine 5'-diphospho)-2-C-methyl-D-erythritol, EC 2.7.1.148
   ATP + 4--cytidine5-diphospho-2-C-methyl-D-erythritol ⇌ ADP + 2-phospho-4--cytidine5-diphospho-2-C-methyl-D-erythritol  (cytosol)

10. 1-Deoxy-D-xylulose-5-phosphate isomeroreductase, EC 1.1.1.267
   NADP + 2-C-methyl-D-erythritol4-phosphate ⇌ NADPH + H+ + 1-deoxy-D-xylulose5-phosphate  (cytosol)

11. (E)-4-hydroxy-3-methylbut-2-en-1-yl-diphosphate:oxidized ferredoxinoxidoreductase (hydrating), EC 1.17.7.1
   2-C-methyl-D-erythritol2-4-cyclodiphosphate + 2 Reducedferredoxin ⇌ H2O + 1-Hydroxy-2-methyl-2-butenyl 4-diphosphate + 2 Oxidizedferredoxin  (cytosol)

12. isopentenyl-diphosphate:NAD(P)+ oxidoreductase, EC 1.17.1.2
   NADPH + H+ + 1-Hydroxy-2-methyl-2-butenyl 4-diphosphate → H2O + NADP + Isopentenyldiphosphate  (cytosol)

13. 1-hydroxy-2-methyl-2-(E)-butenyl 4-diphosphate reductase (dmpp), EC 1.17.1.2
   NADH + H+ + 1-Hydroxy-2-methyl-2-butenyl 4-diphosphate → H2O + NAD + DMAPP  (cytosol)

Subsystem: Terpenoid backbone biosynthesis